Chloroalkane and chloroalkene degradation - Lysobacter arenosi
KEGG pathway lare00625
Organism: Lysobacter arenosi (Prokaryotes > Bacteria > other Gammaproteobacteria > Lysobacter)
The steps and any description are KEGG's general ones. This genome's genes are matched to them by orthology.
Only part of this genome's gene assignments is listed here.
Class: Metabolism > Xenobiotics biodegradation and metabolism

Reactions
trans-3-Chloro-2-propene-1-ol => trans-3-Chloroallyl aldehyde. trans-3-Chloro-2-propene-1-ol + NAD+ <=> trans-3-Chloroallyl aldehyde + NADH + H+ (R05233, EC 1.1.1.1). Catalysed by S-(hydroxymethyl)glutathione dehydrogenase / alcohol dehydrogenase: HIV01_015555; alcohol dehydrogenase, propanol-preferring: adhP (HIV01_007050).
cis-3-Chloro-2-propene-1-ol => cis-3-Chloroallyl aldehyde. cis-3-Chloro-2-propene-1-ol + NAD+ <=> cis-3-Chloroallyl aldehyde + NADH + H+ (R05234, EC 1.1.1.1). Catalysed by S-(hydroxymethyl)glutathione dehydrogenase / alcohol dehydrogenase: HIV01_015555; alcohol dehydrogenase, propanol-preferring: adhP.
